Tetrahydrofolate biosynthesis in Echinococcus multilocularis

Class: Cofactor biosynthesis. Proteins placed by automatic annotation (unreviewed entries).

Sub-pathway: 5,6,7,8-tetrahydrofolate from 7,8-dihydrofolate
Step 1 of 1: dihydrofolate reductase (EC 1.5.1.3). Genes: EmuJ_000572400 (A0A068Y1C7)
  (6S)-5,6,7,8-tetrahydrofolate + NADP(+) = 7,8-dihydrofolate + NADPH + H(+) [RHEA:15009]
